MapMan bin: Solute transport > primary active transport > V-type ATPase complex > peripheral V1 subcomplex > subunit F
Species: Lactuca sativa
Database: MapMan bin assignment (PLAZA 5.0)
Identifier: 24.1.1.2.6
Parent bin: Solute transport > primary active transport > V-type ATPase complex > peripheral V1 subcomplex

Genes assigned to this bin (1):
- Lsat_1_v5_gn_6_91060
